Organism: Chenopodium quinoa
Source: MapMan bin assignment (PLAZA 5.0)

Genes assigned to this bin (2):
- LOC110689264 (protein farnesyltransferase/geranylgeranyltransferase type-1 subunit alpha-like)
- LOC110718300 (protein farnesyltransferase/geranylgeranyltransferase type-1 subunit alpha-like)

MapMan bin: Protein modification > lipidation > Cys-linked prenylation > type-I protein prenyltransferase heterodimer > subunit alpha
Identifier: 18.3.2.1.1
Parent bin: Protein modification > lipidation > Cys-linked prenylation > type-I protein prenyltransferase heterodimer
